# Glycerolipid metabolism - Permianibacter aggregans
KEGG pathway pagr00561
Organism: Permianibacter aggregans (Prokaryotes > Bacteria > other Gammaproteobacteria > Permianibacter)
Projected from a reference pathway through KEGG orthologs, so not all of it need apply to this organism.
Class: Metabolism > Lipid metabolism

## Reactions
1-Acyl-sn-glycerol 3-phosphate => Phosphatidate. Phosphatidate + CoA <=> 1-Acyl-sn-glycerol 3-phosphate + Acyl-CoA (R02241, EC 2.3.1.51). Catalysed by 1-acyl-sn-glycerol-3-phosphate acyltransferase: E2H98_02310, E2H98_17420.
Acyl phosphate + sn-Glycerol 3-phosphate => 1-Acyl-sn-glycerol 3-phosphate. Acyl phosphate + sn-Glycerol 3-phosphate <=> 1-Acyl-sn-glycerol 3-phosphate + Orthophosphate (R12241, EC 2.3.1.275). Catalysed by acyl phosphate:glycerol-3-phosphate acyltransferase: plsY (E2H98_07065).
1,2-Diacyl-sn-glycerol => Phosphatidate. ATP + 1,2-Diacyl-sn-glycerol <=> ADP + Phosphatidate (R02240, EC 2.7.1.107). Catalysed by diacylglycerol kinase (ATP): E2H98_06690.
D-Glycerate => 2-Phospho-D-glycerate. D-Glycerate + ATP <=> 2-Phospho-D-glycerate + ADP (R08572, EC 2.7.1.165). Catalysed by glycerate 2-kinase: E2H98_16295.
Acyl-[acyl-carrier protein] => Acyl phosphate. Acyl-[acyl-carrier protein] + Orthophosphate <=> Acyl phosphate + Acyl-carrier protein (R12240, EC 2.3.1.274). Catalysed by phosphate acyltransferase: plsX (E2H98_18025).
